TRNA-queuosine biosynthesis in Desulfosporosinus acididurans

Class: tRNA modification. Proteins placed by automatic annotation (unreviewed entries).

Member: tRNA-guanosine(34) preQ1 transglycosylase (EC 2.4.2.29). Genes: tgt (DEAC_c18730, A0A0J1FSM0)
  7-aminomethyl-7-carbaguanine + guanosine(34) in tRNA = 7-aminomethyl-7-carbaguanosine(34) in tRNA + guanine [RHEA:24104]
Member: S-adenosylmethionine:tRNA ribosyltransferase-isomerase (EC 2.4.99.17). Genes: queA (DEAC_c18740, A0A0J1FSL8)
  7-aminomethyl-7-carbaguanosine(34) in tRNA + S-adenosyl-L-methionine = epoxyqueuosine(34) in tRNA + adenine + L-methionine + 2 H(+) [RHEA:32155]
